Inositol phosphate metabolism - Chromobacterium violaceum
KEGG pathway cvi00562
Organism: Chromobacterium violaceum (Prokaryotes > Bacteria > Betaproteobacteria > Chromobacterium)
Projected from a reference pathway through KEGG orthologs, so not all of it need apply to this organism.
Class: Metabolism > Carbohydrate metabolism

Reactions
* 1D-myo-Inositol 3-phosphate => myo-Inositol. 1D-myo-Inositol 3-phosphate + H2O <=> myo-Inositol + Orthophosphate (R01187, EC 3.1.3.25). Catalysed by myo-inositol-1(or 4)-monophosphatase: suhB (CV_3644), suhB2 (CV_0366).
* 1-Phosphatidyl-D-myo-inositol => Inositol 1-phosphate. 1-Phosphatidyl-D-myo-inositol + H2O <=> Inositol 1-phosphate + 1,2-Diacyl-sn-glycerol (R03332, EC 3.1.4.3). Catalysed by phospholipase C: plcN (CV_0909).
* Inositol 1-phosphate => myo-Inositol. Inositol 1-phosphate + H2O <=> myo-Inositol + Orthophosphate (R01185, EC 3.1.3.25). Catalysed by myo-inositol-1(or 4)-monophosphatase: suhB, suhB2.
* 3-Oxopropanoate => Acetyl-CoA. 3-Oxopropanoate + CoA + NAD+ <=> Acetyl-CoA + CO2 + NADH + H+ (R00705, EC 1.2.1.18, 1.2.1.27). Catalysed by malonate-semialdehyde dehydrogenase (acetylating) / methylmalonate-semialdehyde dehydrogenase: mmsA2 (CV_1437), mmsA1 (CV_2085).
* 3-Oxopropanoate => Acetyl-CoA. 3-Oxopropanoate + CoA + NADP+ <=> Acetyl-CoA + CO2 + NADPH + H+ (R00706, EC 1.2.1.18). Catalysed by malonate-semialdehyde dehydrogenase (acetylating) / methylmalonate-semialdehyde dehydrogenase: mmsA2, mmsA1.
* Glycerone phosphate => D-Glyceraldehyde 3-phosphate. D-Glyceraldehyde 3-phosphate <=> Glycerone phosphate (R01015, EC 5.3.1.1). Catalysed by triosephosphate isomerase (TIM): tpiA (CV_0939).
* myo-Inositol 4-phosphate => myo-Inositol. myo-Inositol 4-phosphate + H2O <=> myo-Inositol + Orthophosphate (R01186, EC 3.1.3.25). Catalysed by myo-inositol-1(or 4)-monophosphatase: suhB, suhB2.
